# Glycine, serine and threonine metabolism - Endosymbiont 'TC1' of Trimyema compressum
KEGG pathway ett00260
Organism: Endosymbiont 'TC1' of Trimyema compressum (Prokaryotes > Bacteria > other Bacillota > unclassified Bacillota)
Derived from the reference map by orthology, which does not show that the pathway is active here.
Only part of this genome's gene assignments is listed here.
Class: Metabolism > Amino acid metabolism

Glycine cleavage system (module M00621, complete in this genome)
Step 1: Glycine + Lipoylprotein <=> [Protein]-S8-aminomethyldihydrolipoyllysine + CO2 (R03425, EC 1.4.4.2). Catalysed by glycine cleavage system P protein (glycine dehydrogenase) subunit 1: AZF37_01755; glycine cleavage system P protein (glycine dehydrogenase) subunit 2: AZF37_01760.
Step 2: [Protein]-S8-aminomethyldihydrolipoyllysine + Tetrahydrofolate <=> Dihydrolipoylprotein + 5,10-Methylenetetrahydrofolate + Ammonia (R04125, EC 2.1.2.10). Catalysed by glycine cleavage system T protein (aminomethyltransferase): AZF37_01750.
Step 3: Dihydrolipoylprotein => Lipoylprotein. Dihydrolipoylprotein + NAD+ <=> Lipoylprotein + NADH + H+ (R03815, EC 1.8.1.4). Catalysed by dihydrolipoyl dehydrogenase: AZF37_05375.
Step 4: From the substrate of step 2: Glycine + Tetrahydrofolate => Ammonia + 5,10-Methylenetetrahydrofolate. Glycine + Tetrahydrofolate + NAD+ <=> 5,10-Methylenetetrahydrofolate + Ammonia + CO2 + NADH + H+ (R01221, EC 1.4.1.27). Catalysed by glycine cleavage system P protein (glycine dehydrogenase) subunit 1: AZF37_01755; glycine cleavage system P protein (glycine dehydrogenase) subunit 2: AZF37_01760; dihydrolipoyl dehydrogenase: AZF37_05375; glycine cleavage system T protein (aminomethyltransferase): AZF37_01750.

Threonine biosynthesis, aspartate => homoserine => threonine (module M00018, partly present)
Step 1: L-Aspartate => 4-Phospho-L-aspartate. ATP + L-Aspartate <=> ADP + 4-Phospho-L-aspartate (R00480, EC 2.7.2.4). Catalysed by aspartate kinase: AZF37_04745.
Step 2: 4-Phospho-L-aspartate => L-Aspartate 4-semialdehyde. L-Aspartate 4-semialdehyde + Orthophosphate + NADP+ <=> 4-Phospho-L-aspartate + NADPH + H+ (R02291, EC 1.2.1.11). Catalysed by aspartate-semialdehyde dehydrogenase: AZF37_06000.
Step 3: L-Aspartate 4-semialdehyde <=> L-Homoserine. L-Homoserine + NAD+ <=> L-Aspartate 4-semialdehyde + NADH + H+ (R01773, EC 1.1.1.3). Catalysed by homoserine dehydrogenase: AZF37_04740. Alternatively: L-Homoserine + NADP+ <=> L-Aspartate 4-semialdehyde + NADPH + H+ (R01775, EC 1.1.1.3). Catalysed by homoserine dehydrogenase: AZF37_04740.
Step 4: L-Homoserine => O-Phospho-L-homoserine. Reaction R01771.
Step 5: O-Phospho-L-homoserine => L-Threonine. O-Phospho-L-homoserine + H2O <=> L-Threonine + Orthophosphate (R01466, EC 4.2.3.1). Catalysed by threonine synthase: AZF37_02200, AZF37_06480.

Further reactions
3-Phospho-D-glycerate <=> 3-Phosphonooxypyruvate. 3-Phospho-D-glycerate + NAD+ <=> 3-Phosphonooxypyruvate + NADH + H+ (R01513, EC 1.1.1.95). Catalysed by D-3-phosphoglycerate dehydrogenase / 2-oxoglutarate reductase: AZF37_06650.
L-Serine => L-Tryptophan. L-Serine + Indoleglycerol phosphate <=> L-Tryptophan + D-Glyceraldehyde 3-phosphate + H2O (R02722, EC 4.2.1.20). Catalysed by tryptophan synthase beta chain: AZF37_02205.
2-Phospho-D-glycerate <=> 3-Phospho-D-glycerate (R01518, EC 5.4.2.12). Catalysed by 2,3-bisphosphoglycerate-independent phosphoglycerate mutase: AZF37_03875; 2,3-bisphosphoglycerate-independent phosphoglycerate mutase: AZF37_00175.
Links Trimethylamine and Betaine. Acetyl phosphate + Trimethylamine + Thioredoxin disulfide + H2O <=> Betaine + Orthophosphate + Thioredoxin (R07228, EC 1.21.4.4). Catalysed by glycine/sarcosine/betaine reductase complex component A: AZF37_06570.

Modules complete in this genome
Glycine cleavage system (M00621)
